A KEGG organism pathway
Organism: Achromobacter denitrificans (Prokaryotes > Bacteria > Betaproteobacteria > Achromobacter)
Projected from a reference pathway through KEGG orthologs, so not all of it need apply to this organism.

## Reaction sequence 1
(1) L-Leucine <=> 4-Methyl-2-oxopentanoate. L-Leucine + 2-Oxoglutarate <=> 4-Methyl-2-oxopentanoate + L-Glutamate (R01090, EC 2.6.1.42). Catalysed by branched-chain amino acid aminotransferase: APT56_05380, APT56_06610.
(2) 4-Methyl-2-oxopentanoate + Enzyme N6-(lipoyl)lysine => [Dihydrolipoyllysine-residue (2-methylpropanoyl)transferase] S-(3-methylbutanoyl)dihydrolipoyllysine. 4-Methyl-2-oxopentanoate + Thiamin diphosphate <=> 3-Methyl-1-hydroxybutyl-ThPP + CO2 (R07601, EC 1.2.4.4). Catalysed by 2-oxoisovalerate dehydrogenase E1 component subunit alpha: APT56_11565; 2-oxoisovalerate dehydrogenase E1 component subunit beta: APT56_11570; 2-oxoisovalerate dehydrogenase E1 component: APT56_25865. Then: 3-Methyl-1-hydroxybutyl-ThPP + Enzyme N6-(lipoyl)lysine <=> [Dihydrolipoyllysine-residue (2-methylpropanoyl)transferase] S-(3-methylbutanoyl)dihydrolipoyllysine + Thiamin diphosphate (R07602, EC 1.2.4.4). Catalysed by 2-oxoisovalerate dehydrogenase E1 component subunit alpha: APT56_11565; 2-oxoisovalerate dehydrogenase E1 component subunit beta: APT56_11570; 2-oxoisovalerate dehydrogenase E1 component: APT56_25865.
(3) [Dihydrolipoyllysine-residue (2-methylpropanoyl)transferase] S-(3-methylbutanoyl)dihydrolipoyllysine => 3-Methylbutanoyl-CoA + Enzyme N6-(dihydrolipoyl)lysine. 3-Methylbutanoyl-CoA + Enzyme N6-(dihydrolipoyl)lysine <=> CoA + [Dihydrolipoyllysine-residue (2-methylpropanoyl)transferase] S-(3-methylbutanoyl)dihydrolipoyllysine (R04097, EC 2.3.1.168). Catalysed by 2-oxoisovalerate dehydrogenase E2 component (dihydrolipoyl transacylase): APT56_11575.
(4) Enzyme N6-(dihydrolipoyl)lysine => Enzyme N6-(lipoyl)lysine. Enzyme N6-(dihydrolipoyl)lysine + NAD+ <=> Enzyme N6-(lipoyl)lysine + NADH + H+ (R07618, EC 1.8.1.4). Catalysed by dihydrolipoyl dehydrogenase: APT56_07250, APT56_11580, APT56_11845, APT56_15120, APT56_25880.
(5) From the product of step 3: 3-Methylbutanoyl-CoA => 3-Methylcrotonyl-CoA. 3-Methylbutanoyl-CoA + FAD <=> 3-Methylcrotonyl-CoA + FADH2 (R04095, EC 1.3.8.4, 1.3.8.7). Catalysed by acyl-CoA dehydrogenase: APT56_12170, APT56_14855, APT56_21345; isovaleryl-CoA dehydrogenase: APT56_00835.
(6) 3-Methylcrotonyl-CoA => 3-Methylglutaconyl-CoA. ATP + 3-Methylcrotonyl-CoA + HCO3- <=> ADP + Orthophosphate + 3-Methylglutaconyl-CoA (R04138, EC 6.4.1.4). Catalysed by 3-methylcrotonyl-CoA carboxylase alpha subunit: APT56_00815; 3-methylcrotonyl-CoA carboxylase beta subunit: APT56_00820.
(7) 3-Methylglutaconyl-CoA <=> (S)-3-Hydroxy-3-methylglutaryl-CoA. (S)-3-Hydroxy-3-methylglutaryl-CoA <=> 3-Methylglutaconyl-CoA + H2O (R02085, EC 4.2.1.18). Catalysed by methylglutaconyl-CoA hydratase: APT56_10835.
(8) (S)-3-Hydroxy-3-methylglutaryl-CoA => Acetoacetate. (S)-3-Hydroxy-3-methylglutaryl-CoA <=> Acetyl-CoA + Acetoacetate (R01360, EC 4.1.3.4). Catalysed by hydroxymethylglutaryl-CoA lyase: APT56_06000, APT56_22085, APT56_25205, APT56_26530.

## Further reactions
- 3-Methyl-2-oxobutanoic acid + Thiamin diphosphate => 2-Methyl-1-hydroxypropyl-ThPP. 3-Methyl-2-oxobutanoic acid + Thiamin diphosphate <=> 2-Methyl-1-hydroxypropyl-ThPP + CO2 (R07599, EC 1.2.4.4). Catalysed by 2-oxoisovalerate dehydrogenase E1 component subunit alpha: APT56_11565; 2-oxoisovalerate dehydrogenase E1 component subunit beta: APT56_11570; 2-oxoisovalerate dehydrogenase E1 component: APT56_25865.
- 2-Methyl-1-hydroxypropyl-ThPP + Enzyme N6-(lipoyl)lysine <=> [Dihydrolipoyllysine-residue (2-methylpropanoyl)transferase] S-(2-methylpropanoyl)dihydrolipoyllysine + Thiamin diphosphate (R07600, EC 1.2.4.4). Catalysed by 2-oxoisovalerate dehydrogenase E1 component subunit alpha: APT56_11565; 2-oxoisovalerate dehydrogenase E1 component subunit beta: APT56_11570; 2-oxoisovalerate dehydrogenase E1 component: APT56_25865.
- (S)-3-Methyl-2-oxopentanoic acid + Thiamin diphosphate => 2-Methyl-1-hydroxybutyl-ThPP. (S)-3-Methyl-2-oxopentanoic acid + Thiamin diphosphate <=> 2-Methyl-1-hydroxybutyl-ThPP + CO2 (R07603, EC 1.2.4.4). Catalysed by 2-oxoisovalerate dehydrogenase E1 component subunit alpha: APT56_11565; 2-oxoisovalerate dehydrogenase E1 component subunit beta: APT56_11570; 2-oxoisovalerate dehydrogenase E1 component: APT56_25865.
- Enzyme N6-(lipoyl)lysine + 2-Methyl-1-hydroxybutyl-ThPP => [Dihydrolipoyllysine-residue (2-methylpropanoyl)transferase] S-(2-methylbutanoyl)dihydrolipoyllysine + Thiamin diphosphate. 2-Methyl-1-hydroxybutyl-ThPP + Enzyme N6-(lipoyl)lysine <=> [Dihydrolipoyllysine-residue (2-methylpropanoyl)transferase] S-(2-methylbutanoyl)dihydrolipoyllysine + Thiamin diphosphate (R07604, EC 1.2.4.4). Catalysed by 2-oxoisovalerate dehydrogenase E1 component subunit alpha: APT56_11565; 2-oxoisovalerate dehydrogenase E1 component subunit beta: APT56_11570; 2-oxoisovalerate dehydrogenase E1 component: APT56_25865.
- [Dihydrolipoyllysine-residue (2-methylpropanoyl)transferase] S-(2-methylbutanoyl)dihydrolipoyllysine => (S)-2-Methylbutanoyl-CoA + Enzyme N6-(dihydrolipoyl)lysine. (S)-2-Methylbutanoyl-CoA + Enzyme N6-(dihydrolipoyl)lysine <=> CoA + [Dihydrolipoyllysine-residue (2-methylpropanoyl)transferase] S-(2-methylbutanoyl)dihydrolipoyllysine (R03174, EC 2.3.1.168). Catalysed by 2-oxoisovalerate dehydrogenase E2 component (dihydrolipoyl transacylase): APT56_11575.
- (S)-2-Methylbutanoyl-CoA => 2-Methylbut-2-enoyl-CoA. (S)-2-Methylbutanoyl-CoA + Acceptor <=> 2-Methylbut-2-enoyl-CoA + Reduced acceptor (R03172, EC 1.3.8.1, 1.3.8.7). Catalysed by butyryl-CoA dehydrogenase: APT56_15355; acyl-CoA dehydrogenase: APT56_12170, APT56_14855, APT56_21345.
- 2-Methylbut-2-enoyl-CoA => (2S,3S)-3-Hydroxy-2-methylbutanoyl-CoA. (2S,3S)-3-Hydroxy-2-methylbutanoyl-CoA <=> 2-Methylbut-2-enoyl-CoA + H2O (R04204, EC 4.2.1.17). Catalysed by enoyl-CoA hydratase: APT56_02135; 3-hydroxyacyl-CoA dehydrogenase / enoyl-CoA hydratase / 3-hydroxybutyryl-CoA epimerase: APT56_20015.
- (2S,3S)-3-Hydroxy-2-methylbutanoyl-CoA <=> 2-Methylacetoacetyl-CoA. (2S,3S)-3-Hydroxy-2-methylbutanoyl-CoA + NAD+ <=> 2-Methylacetoacetyl-CoA + NADH + H+ (R04203, EC 1.1.1.35). Catalysed by 3-hydroxyacyl-CoA dehydrogenase / enoyl-CoA hydratase / 3-hydroxybutyryl-CoA epimerase: APT56_20015.
- 2-Methylacetoacetyl-CoA => Propanoyl-CoA + Acetyl-CoA. Propanoyl-CoA + Acetyl-CoA <=> CoA + 2-Methylacetoacetyl-CoA (R00927, EC 2.3.1.16). Catalysed by acetyl-CoA acyltransferase: APT56_16320, APT56_17610, APT56_20030, APT56_26300.
- Acetyl-CoA <=> Acetoacetyl-CoA. 2 Acetyl-CoA <=> CoA + Acetoacetyl-CoA (R00238, EC 2.3.1.16, 2.3.1.9). Catalysed by acetyl-CoA C-acetyltransferase: APT56_00825, APT56_11300, APT56_19020, APT56_19055, APT56_20010, APT56_21335; acetyl-CoA acyltransferase: APT56_16320, APT56_17610, APT56_20030, APT56_26300.
- [Dihydrolipoyllysine-residue (2-methylpropanoyl)transferase] S-(2-methylpropanoyl)dihydrolipoyllysine => 2-Methylpropanoyl-CoA + Enzyme N6-(dihydrolipoyl)lysine. 2-Methylpropanoyl-CoA + Enzyme N6-(dihydrolipoyl)lysine <=> CoA + [Dihydrolipoyllysine-residue (2-methylpropanoyl)transferase] S-(2-methylpropanoyl)dihydrolipoyllysine (R02662, EC 2.3.1.168). Catalysed by 2-oxoisovalerate dehydrogenase E2 component (dihydrolipoyl transacylase): APT56_11575.
- 2-Methylpropanoyl-CoA => 2-Methylprop-2-enoyl-CoA. 2-Methylpropanoyl-CoA + Acceptor <=> 2-Methylprop-2-enoyl-CoA + Reduced acceptor (R02661, EC 1.3.8.1, 1.3.8.7). Catalysed by butyryl-CoA dehydrogenase: APT56_15355; acyl-CoA dehydrogenase: APT56_12170, APT56_14855, APT56_21345.
- 2-Methylprop-2-enoyl-CoA => (S)-3-Hydroxyisobutyryl-CoA. 2-Methylprop-2-enoyl-CoA + H2O <=> (S)-3-Hydroxyisobutyryl-CoA (R04224, EC 4.2.1.17). Catalysed by enoyl-CoA hydratase: APT56_02135; 3-hydroxyacyl-CoA dehydrogenase / enoyl-CoA hydratase / 3-hydroxybutyryl-CoA epimerase: APT56_20015.
- (S)-3-Hydroxyisobutyrate <=> (S)-Methylmalonate semialdehyde. (S)-3-Hydroxyisobutyrate + NAD+ <=> (S)-Methylmalonate semialdehyde + NADH + H+ (R05066, EC 1.1.1.31). Catalysed by 3-hydroxyisobutyrate dehydrogenase: APT56_12410, APT56_23880.
- (S)-Methylmalonate semialdehyde => Methylmalonate. (S)-Methylmalonate semialdehyde + NAD+ + H2O <=> Methylmalonate + NADH + H+ (R03869, EC 1.2.1.3). Catalysed by aldehyde dehydrogenase (NAD+): APT56_11500.
- Methylmalonate => (R)-Methylmalonyl-CoA. Methylmalonate + CoA + ATP <=> (R)-Methylmalonyl-CoA + AMP + Diphosphate (R03383, EC 6.2.1.-). Catalysed by malonyl-CoA/methylmalonyl-CoA synthetase: APT56_21310.
- 3-Methylcrotonyl-CoA <=> 3-Hydroxyisovaleryl-CoA. 3-Hydroxyisovaleryl-CoA <=> 3-Methylcrotonyl-CoA + H2O (R04137, EC 4.2.1.17). Catalysed by enoyl-CoA hydratase: APT56_02135; 3-hydroxyacyl-CoA dehydrogenase / enoyl-CoA hydratase / 3-hydroxybutyryl-CoA epimerase: APT56_20015.
- Acetoacetate <=> Acetoacetyl-CoA. Succinyl-CoA + Acetoacetate <=> Succinate + Acetoacetyl-CoA (R00410, EC 2.8.3.5). Catalysed by 3-oxoacid CoA-transferase subunit A: APT56_06995.
- L-Valine <=> 3-Methyl-2-oxobutanoic acid. L-Valine + 2-Oxoglutarate <=> 3-Methyl-2-oxobutanoic acid + L-Glutamate (R01214, EC 2.6.1.42). Catalysed by branched-chain amino acid aminotransferase: APT56_05380, APT56_06610.
- 2-Methyl-3-oxopropanoate => Propanoyl-CoA. 2-Methyl-3-oxopropanoate + CoA + NAD+ <=> Propanoyl-CoA + CO2 + NADH + H+ (R00922, EC 1.2.1.27). Catalysed by malonate-semialdehyde dehydrogenase (acetylating) / methylmalonate-semialdehyde dehydrogenase: APT56_06920, APT56_24720.
- L-Isoleucine <=> (S)-3-Methyl-2-oxopentanoic acid. L-Isoleucine + 2-Oxoglutarate <=> (S)-3-Methyl-2-oxopentanoic acid + L-Glutamate (R02199, EC 2.6.1.42). Catalysed by branched-chain amino acid aminotransferase: APT56_05380, APT56_06610.
- L-3-Aminoisobutanoate <=> (S)-Methylmalonate semialdehyde. L-Alanine + (S)-Methylmalonate semialdehyde <=> Pyruvate + L-3-Aminoisobutanoate (R04187, EC 2.6.1.18). Catalysed by beta-alanine--pyruvate transaminase: APT56_10955, APT56_24715.

This pathway is Valine, leucine and isoleucine degradation - Achromobacter denitrificans.
KEGG pathway adt00280
Class: Metabolism > Amino acid metabolism

## Modules complete in this genome
- Leucine degradation, leucine => acetoacetate + acetyl-CoA (M00036)
